Organism: Asparagus officinalis
Source: MapMan bin assignment (PLAZA 5.0)

6-4-type photolyase (1):
evm.TU.AsparagusV1_06.906.V1.1

Class II photolyase (1):
evm.TU.AsparagusV1_04.1141.V1.1

MapMan bin: DNA damage response > photoreactivation
Identifier: 14.9
Parent bin: DNA damage response
Child terms with annotated genes: DNA damage response > photoreactivation > 6-4-type photolyase (UVR3) (1); DNA damage response > photoreactivation > class II photolyase (PHR1) (1)
